Pathway: D-Amino acid metabolism - Pseudarthrobacter defluvii
KEGG pathway pdel00470
Organism: Pseudarthrobacter defluvii (Prokaryotes > Bacteria > Actinomycetota > Pseudarthrobacter)
Derived from the reference map by orthology, which does not show that the pathway is active here.
Only part of this genome's gene assignments is listed here.
Class: Metabolism > Metabolism of other amino acids

[Reactions]
D-Arginine => 5-Guanidino-2-oxopentanoate. D-Arginine + Acceptor + H2O <=> 5-Guanidino-2-oxopentanoate + Ammonia + Reduced acceptor (R11018, EC 1.4.99.6). Catalysed by D-arginine dehydrogenase: JCQ34_06375.
D-Arginine => D-Ornithine. D-Arginine + H2O <=> D-Ornithine + Urea (R02458, EC 3.5.3.10). Catalysed by guanidinobutyrase / D-arginase: speB (JCQ34_04090).
L-Alanine <=> D-Alanine (R00401, EC 5.1.1.1). Catalysed by alanine racemase: alr (JCQ34_05495), JCQ34_13175.
D-Alanine => D-Alanyl-D-alanine. ATP + 2 D-Alanine <=> ADP + Orthophosphate + D-Alanyl-D-alanine (R01150, EC 6.3.2.4). Catalysed by D-alanine-D-alanine ligase: JCQ34_11330.
D-Glutamine => D-Glutamate. D-Glutamine + H2O <=> D-Glutamate + Ammonia (R01579, EC 3.5.1.2). Catalysed by glutaminase: JCQ34_02995; phosphoribosylformylglycinamidine synthase subunit PurQ / glutaminase: purQ (JCQ34_02595).
D-Glutamate => UDP-N-acetylmuramoyl-L-alanyl-D-glutamate. ATP + UDP-N-acetylmuramoyl-L-alanine + D-Glutamate <=> ADP + Orthophosphate + UDP-N-acetylmuramoyl-L-alanyl-D-glutamate (R02783, EC 6.3.2.9). Catalysed by UDP-N-acetylmuramoylalanine--D-glutamate ligase: JCQ34_07570.
N-Acetyl-D-glutamate <=> N-Acetyl-L-glutamate (R13097, EC 5.1.1.25). Catalysed by L-Ala-D/L-Glu epimerase / N-acetyl-D-glutamate racemase: JCQ34_18030.
L-Glutamate <=> D-Glutamate (R00260, EC 5.1.1.3). Catalysed by glutamate racemase: JCQ34_11655.
LL-2,6-Diaminoheptanedioate <=> meso-2,6-Diaminoheptanedioate (R02735, EC 5.1.1.7). Catalysed by diaminopimelate epimerase: JCQ34_07060.
meso-2,6-Diaminoheptanedioate => L-Lysine. meso-2,6-Diaminoheptanedioate <=> L-Lysine + CO2 (R00451, EC 4.1.1.20). Catalysed by diaminopimelate decarboxylase: lysA (JCQ34_11870).
